Pectin degradation in Agrobacterium tumefaciens str. B6

Class: Glycan metabolism. Proteins placed by automatic annotation (unreviewed entries).

Sub-pathway: 2-dehydro-3-deoxy-D-gluconate from pectin
Step 4 of 5: 5-dehydro-4-deoxy-D-glucuronate isomerase (EC 5.3.1.17). Genes: kduI (AGR4A_Lc10227, A0A822V6N0)
  5-dehydro-4-deoxy-D-glucuronate = 3-deoxy-D-glycero-2,5-hexodiulosonate [RHEA:23896]
